Organism: Alkalicoccus urumqiensis. Proteins placed by automatic annotation (unreviewed entries).

Sub-pathway: L-glutamate 5-semialdehyde from L-glutamate
Step 1 of 2: glutamate 5-kinase (EC 2.7.2.11). Genes: proB (C6I21_03190, A0A2P6MKY8)
  L-glutamate + ATP = L-glutamyl 5-phosphate + ADP [RHEA:14877]
Step 2 of 2: glutamate-5-semialdehyde dehydrogenase (EC 1.2.1.41). Genes: proA (C6I21_03185, A0A2P6MKY6)
  L-glutamate 5-semialdehyde + phosphate + NADP(+) = L-glutamyl 5-phosphate + NADPH + H(+) [RHEA:19541]

Sub-pathway: L-glutamate 5-semialdehyde from L-ornithine
Step 1 of 1: ornithine aminotransferase (EC 2.6.1.13). Genes: rocD (C6I21_01115, A0A2P6MLS7)
  a 2-oxocarboxylate + L-ornithine = L-glutamate 5-semialdehyde + an L-alpha-amino acid [RHEA:13877]

Sub-pathway: L-proline from L-glutamate 5-semialdehyde
Step 1 of 1: pyrroline-5-carboxylate reductase (EC 1.5.1.2). Genes: proC (C6I21_09420, A0A2P6MGF4), proC (C6I21_02130, A0A2P6MKD6)
  L-proline + NAD(+) = (S)-1-pyrroline-5-carboxylate + NADH + 2 H(+) [RHEA:14105]
  L-proline + NADP(+) = (S)-1-pyrroline-5-carboxylate + NADPH + 2 H(+) [RHEA:14109]

Pathway: L-proline biosynthesis (amino-acid biosynthesis) in Alkalicoccus urumqiensis.
